trehalose degradation II (cytosolic)

Organism: Zea mays Ms71
Source: MaizeGDB_E2P2_Ms71 E2P2 pathway table (computationally predicted pathway/genome database)

Identifier: PWY0-1182
Pathway class: Trehalose Degradation
Linked pathways: α,α-trehalose -> trehalose biosynthesis I; β-D-glucose 6-phosphate -> glycolysis I (from glucose 6-phosphate)
Evidence in the reference record: experimental

Summary (from the reference record of this pathway):
General information: Until recently, the existence of α,α-trehalose (a disaccharide widespread among microorganisms and invertebrates and involved in stress protection, particularly with regard to desiccation, freezing, and heat stress), in vascular plants was under debate. However, trehalose has since been shown to be present in Arabidopsis [PMID 11161063, 11520870]. Trehalase, the enzyme activity that hydrolyses α,α-trehalose, is present in all organs of higher plants, with the highest activities in flowers. In Arabidopsis, trehalase activity is present in multiple tissues and it is particularly high in flowers [PMID 11161063]. In Arabidopsis, the formation of Clubroot, a disease characterized by stunted growth and by gall formation in the root system of infected plants, resulted in a strong increase in trehalase activity in the roots (including the hypocotyls) [PMID 12118885].

Reaction steps:
1. α,α-trehalose + H2O => β-D-glucopyranose + α-D-glucopyranose (EC 3.2.1.28; TREHALA-RXN; location: periplasm (sensu Gram-negative Bacteria), cytosol)
   enzyme: alpha,alpha-trehalase, encoded by Zm00035ab021750
2. D-glucopyranose + ATP => D-glucopyranose 6-phosphate + ADP + H+ (EC 2.7.1.1, 2.7.1.2; GLUCOKIN-RXN)
   enzyme: hexokinase, encoded by Zm00035ab078900, Zm00035ab115940, Zm00035ab124720, Zm00035ab146070, Zm00035ab158650, Zm00035ab159580, Zm00035ab294500, Zm00035ab296090, Zm00035ab304900, Zm00035ab367110, Zm00035ab377060, Zm00035ab397020, Zm00035ab443800

Genes (14): Zm00035ab021750, Zm00035ab078900, Zm00035ab115940, Zm00035ab124720, Zm00035ab146070, Zm00035ab158650, Zm00035ab159580, Zm00035ab294500, Zm00035ab296090, Zm00035ab304900, Zm00035ab367110, Zm00035ab377060, Zm00035ab397020, Zm00035ab443800
